MapMan bin: Coenzyme metabolism > tetrapyrrol biosynthesis > protoporphyrin IX formation > coproporphyrinogen III oxidase activities
Species: Saccharum spontaneum
Database: MapMan bin assignment (PLAZA 5.0)
Identifier: 7.12.4.2
Parent bin: Coenzyme metabolism > tetrapyrrol biosynthesis > protoporphyrin IX formation
Child terms with annotated genes: Coenzyme metabolism > tetrapyrrol biosynthesis > protoporphyrin IX formation > coproporphyrinogen III oxidase activities > oxygen-dependent coproporphyrinogen III oxidase (HemF) (6); Coenzyme metabolism > tetrapyrrol biosynthesis > protoporphyrin IX formation > coproporphyrinogen III oxidase activities > oxygen-independent coproporphyrinogen III oxidase (HemN) (4)

Coenzyme metabolism > tetrapyrrol biosynthesis > protoporphyrin IX formation > coproporphyrinogen III oxidase activities > oxygen-dependent coproporphyrinogen III oxidase (HemF) (6):
Sspon.06G0009160-1P, Sspon.06G0009160-1A, Sspon.05G0031020-1C, Sspon.05G0031020-2D, Sspon.06G0009160-2D, Sspon.05G0031020-1P

Coenzyme metabolism > tetrapyrrol biosynthesis > protoporphyrin IX formation > coproporphyrinogen III oxidase activities > oxygen-independent coproporphyrinogen III oxidase (HemN) (4):
- Sspon.01G0001250-1T
- Sspon.01G0001250-2P
- Sspon.01G0001250-2C
- Sspon.01G0001250-3D
